MapMan bin: Nucleotide metabolism > pyrimidines > de novo biosynthesis > aspartate transcarbamoylase (ATC)
Species: Oryza sativa Japonica Group
Database: MapMan bin assignment (MapMan store resource 541)
Identifier: 6.2.1.2
Parent bin: Nucleotide metabolism > pyrimidines > de novo biosynthesis

Genes assigned to this bin (1):
- LOC4345071 (aspartate carbamoyltransferase, chloroplastic-like)
